Pathway: C5-Branched dibasic acid metabolism - Halobaculum roseum
KEGG pathway hre00660
Organism: Halobaculum roseum (Prokaryotes > Archaea > Methanobacteriota > Halobaculum)
The steps and any description are KEGG's general ones. This genome's genes are matched to them by orthology.
Class: Metabolism > Carbohydrate metabolism

## Isoleucine biosynthesis, pyruvate => 2-oxobutanoate (module M00535, partly present)
1. Pyruvate => (R)-2-Methylmalate. Reaction R07399. No gene is listed for this step.
2. (R)-2-Methylmalate <=> 2-Methylmaleate. (R)-2-Methylmalate <=> 2-Methylmaleate + H2O (R03896, EC 4.2.1.35). Catalysed by 3-isopropylmalate/(R)-2-methylmalate dehydratase large subunit: leuC (K6T36_14845); 3-isopropylmalate/(R)-2-methylmalate dehydratase small subunit: K6T36_14850.
3. 2-Methylmaleate <=> D-erythro-3-Methylmalate. 2-Methylmaleate + H2O <=> D-erythro-3-Methylmalate (R03898, EC 4.2.1.35). Catalysed by 3-isopropylmalate/(R)-2-methylmalate dehydratase large subunit: leuC; 3-isopropylmalate/(R)-2-methylmalate dehydratase small subunit: K6T36_14850.
4. D-erythro-3-Methylmalate <=> 2-Oxobutanoate. 2-Oxobutanoate + CO2 + NADH + H+ <=> D-erythro-3-Methylmalate + NAD+ (R00994, EC 1.1.1.85). Catalysed by 3-isopropylmalate dehydrogenase: K6T36_14855.

## Further reactions
Pyruvate => (S)-2-Acetolactate. (S)-2-Acetolactate + CO2 <=> 2 Pyruvate (R00226, EC 2.2.1.6). Catalysed by acetolactate synthase I/II/III large subunit: K6T36_03840, ilvB (K6T36_14825); acetolactate synthase I/III small subunit: ilvN (K6T36_14830).
Itaconate <=> Itaconyl-CoA. ATP + Itaconate + CoA <=> ADP + Orthophosphate + Itaconyl-CoA (R02404, EC 6.2.1.5). Catalysed by succinyl-CoA synthetase alpha subunit: sucD (K6T36_06115); succinyl-CoA synthetase beta subunit: sucC (K6T36_06110).
(3S)-Citramalyl-CoA <=> Itaconyl-CoA. (3S)-Citramalyl-CoA <=> Itaconyl-CoA + H2O (R02491, EC 4.2.1.56). Catalysed by itaconyl-CoA hydratase: K6T36_16465.
